Malonyl-CoA biosynthesis in Noviherbaspirillum saxi

Class: Lipid metabolism. Proteins placed by automatic annotation (unreviewed entries).

Sub-pathway: malonyl-CoA from acetyl-CoA
Step 1 of 1: biotin carboxylase (EC 6.3.4.14). Genes: accC (D3871_03960, A0A3A3GA60)
  N(6)-biotinyl-L-lysyl-[protein] + hydrogencarbonate + ATP = N(6)-carboxybiotinyl-L-lysyl-[protein] + ADP + phosphate + H(+) [RHEA:13501]
Step 1 of 1: acetyl-CoA carboxytransferase (EC 2.1.3.15). Genes: accA (D3871_09420, A0A3A3G977), accD (D3871_10275, A0A3A3GD88)
  N(6)-carboxybiotinyl-L-lysyl-[protein] + acetyl-CoA = N(6)-biotinyl-L-lysyl-[protein] + malonyl-CoA [RHEA:54728]

Not placed at a step:
Other members. Genes: D3871_23080 (A0A3A3G4M6)
